cis-vaccenate biosynthesis

Organism: Streptococcus pneumoniae Taiwan19F-14
Source: SPNE487213Cyc 17.0 (computationally predicted pathway/genome database)

Steps:
1. a palmitoleoyl-[acp] + a malonyl-[acp] => a 3-oxo-cis-vaccenoyl-[acp] + CO2 + a holo-[acyl-carrier protein] (EC 2.3.1.179; 2.3.1.179-RXN)
   no enzyme is linked to this step in the database
2. a 3-oxo-cis-vaccenoyl-[acp] + NADPH + H+ => a (R)-3-hydroxy-cis-vaccenoyl-[acp] + NADP+ (EC 1.1.1.100; RXN-9556)
   no enzyme is linked to this step in the database
3. a (R)-3-hydroxy-cis-vaccenoyl-[acp] => a cis-vaccen-2-enoyl-[acp] + H2O (EC 4.2.1.59; RXN-9557)
   no enzyme is linked to this step in the database
4. a cis-vaccen-2-enoyl-[acp] + NADPH + H+ => a cis-vaccenoyl-[acp] + NADP+ (EC 1.3.1.9; RXN-9558)
   no enzyme is linked to this step in the database
5. a cis-vaccenoyl-[acp] + H2O => cis-vaccenate + a holo-[acyl-carrier protein] + H+ (EC 3.1.2.14; RXN-9555)
   no enzyme is linked to this step in the database

Genes (1): fabG

Identifier: PWY-5973
Synonyms: cis vaccenic acid acid biosynthesis
Pathway class: Fatty Acid Biosynthesis
Part of: superpathway of unsaturated fatty acids biosynthesis (E. coli)
Linked pathways: a palmitoleoyl-[acp] -> palmitoleate biosynthesis I
Evidence: computational
